Galactose metabolism in Aspergillus transmontanensis

Class: Carbohydrate metabolism. Proteins placed by automatic annotation (unreviewed entries).

Member: UDP-glucose--hexose-1-phosphate uridylyltransferase (EC 2.7.7.12). Genes: BDV41DRAFT_580491 (A0A5N6VLI0)
  alpha-D-galactose 1-phosphate + UDP-alpha-D-glucose = alpha-D-glucose 1-phosphate + UDP-alpha-D-galactose [RHEA:13989]
Member: UDP-glucose 4-epimerase (EC 5.1.3.2). Genes: BDV41DRAFT_562889 (A0A5N6W3N4)
  UDP-alpha-D-glucose = UDP-alpha-D-galactose [RHEA:22168]
